16bestgem Fragilariopsis cylindrus: pentose phosphate pathway (non-oxidative branch) II
Organism: Fragilariopsis cylindrus
6 reactions and 28 genes.

reaction | equation | compartment | EC | gene rule | PMID
RXN-21730 | D-sedoheptulose 7-phosphate + diphosphate <=> D-sedoheptulose 1,7-bisphosphate + phosphate + H+ | cytosol | - | (FRACYDRAFT_273844) or (FRACYDRAFT_263182) | -
fructose-bisphosphate aldolase | D-sedoheptulose 1,7-bisphosphate <=> glycerone phosphate + D-erythrose 4-phosphate | cytosol | - | (FRACYDRAFT_185896 and FRACYDRAFT_152210) or (FRACYDRAFT_264173) or (FRACYDRAFT_178393) or (FRACYDRAFT_258994) or (FRACYDRAFT_182808) or (FRACYDRAFT_179823) or (FRACYDRAFT_234510) or (FRACYDRAFT_258994 and FRACYDRAFT_206976 and FRACYDRAFT_269285) or (FRACYDRAFT_143939) or (FRACYDRAFT_191311) or (FRACYDRAFT_269285) or (FRACYDRAFT_206976) or (FRACYDRAFT_184973) or (FRACYDRAFT_236174) | -
transketolase | D-erythrose 4-phosphate + D-xylulose 5-phosphate <=> β-D-fructofuranose 6-phosphate + D-glyceraldehyde 3-phosphate | cytosol | - | (FRACYDRAFT_259678) or (FRACYDRAFT_206899) or (FRACYDRAFT_247629) or (FRACYDRAFT_206407) or (FRACYDRAFT_263399) | -
transketolase | D-sedoheptulose 7-phosphate + D-glyceraldehyde 3-phosphate <=> D-ribose 5-phosphate + D-xylulose 5-phosphate | cytosol | - | (FRACYDRAFT_206899) or (FRACYDRAFT_259678) or (FRACYDRAFT_206407) or (FRACYDRAFT_247629) or (FRACYDRAFT_263399) | -
ribose 5-phosphate isomerase | D-ribose 5-phosphate <=> D-ribulose 5-phosphate | cytosol | - | (FRACYDRAFT_276792) or (FRACYDRAFT_207790) or (FRACYDRAFT_274749) | -
Ribulose-phosphate 3-epimerase | D-ribulose 5-phosphate <=> D-xylulose 5-phosphate | cytosol | - | (FRACYDRAFT_259733) or (FRACYDRAFT_185794) or (FRACYDRAFT_254523) or (FRACYDRAFT_224823 and FRACYDRAFT_254523 and FRACYDRAFT_259733) or (FRACYDRAFT_224823) | -

Genes: FRACYDRAFT_206899, FRACYDRAFT_259678, FRACYDRAFT_206407, FRACYDRAFT_247629, FRACYDRAFT_263399, FRACYDRAFT_276792, FRACYDRAFT_207790, FRACYDRAFT_274749, FRACYDRAFT_259733, FRACYDRAFT_185794, FRACYDRAFT_254523, FRACYDRAFT_224823, FRACYDRAFT_273844, FRACYDRAFT_263182, FRACYDRAFT_185896, FRACYDRAFT_152210, FRACYDRAFT_264173, FRACYDRAFT_178393, FRACYDRAFT_258994, FRACYDRAFT_182808, FRACYDRAFT_179823, FRACYDRAFT_234510, FRACYDRAFT_206976, FRACYDRAFT_269285, FRACYDRAFT_143939, FRACYDRAFT_191311, FRACYDRAFT_184973, FRACYDRAFT_236174